One subsystem of Limnobacter_thiooxidans (zimmermann-kogadeeva-group/Practical_Metabolic_modelling), a genome-scale metabolic model of Limnobacter thiooxidans: 7 reactions and 1 gene.
The model file names no subsystems; reactions are grouped by the subsystem or pathway that their identifiers have in BiGG, VMH, KEGG or MetaCyc, so a group may be only a fragment of its pathway.

- ATP + Coenzyme A + Hexadecanoate (n-C16:0) => AMP + Palmitoyl-CoA (n-C16:0CoA) + Diphosphate in the cytosol. Fatty acid  CoA ligase  hexadecanoate (EC 6.2.1.3), encoded by contig_1_2445. Rhea 30751, 30752; KEGG R01280; MetaNetX MNXR99153.
- ATP + Coenzyme A + Hexadecenoate (n-C16:1) => AMP + Hexadecenoyl-CoA (n-C16:1CoA) + Diphosphate in the cytosol. Fatty acid  CoA ligase  hexadecenoate, encoded by contig_1_2445. MetaNetX MNXR99156.
- ATP + Coenzyme A + Octadecanoate (n-C18:0) => AMP + Diphosphate + Stearoyl-CoA (n-C18:0CoA) in the cytosol. Fatty acid  CoA ligase  octadecanoate (EC 6.2.1.3), encoded by contig_1_2445. Rhea 33615, 33616; MetaNetX MNXR99164.
- ATP + Coenzyme A + Octadecenoate (n-C18:1) => AMP + Octadecenoyl-CoA (n-C18:1CoA) + Diphosphate in the cytosol. Fatty acid  CoA ligase  octadecenoate, encoded by contig_1_2445. MetaNetX MNXR99168.
- ATP + Coenzyme A + Vaccenic acid => AMP + Diphosphate + Vaccenyl coenzyme A in the cytosol. Fatty-acid--CoA ligase, encoded by contig_1_2445. MetaNetX MNXR99170.
- ATP + Coenzyme A + Linoleic acid (all cis C18:2) n-6 => AMP + Linoleic coenzyme A + Diphosphate in the cytosol. Linoleic acid:CoA ligase (AMP-forming) (EC 6.2.1.3), encoded by contig_1_2445. Rhea 33651, 33652; MetaNetX MNXR99175.
- ATP + Coenzyme A + Octanoate (n-C8:0) => AMP + Octanoyl-CoA (n-C8:0CoA) + Diphosphate in the cytosol. Fatty-acid--CoA ligase (octanoate) (EC 6.2.1.3), encoded by contig_1_2445. Rhea 33631, 33632; MetaNetX MNXR99205.

Subsystem: Fatty acid activation